DDX58/IFIH1-mediated induction of interferon-alpha/beta

Organism: Canis familiaris
Source: Reactome R-CFA-168928

Inferred computationally, by protein orthology, from the curated human pathway; names of forms and residue numbers follow that pathway's proteins.

References, PMID: 17942531, 15208624, 26136565, 16214811, 18989317, 18701081, 16641297, 17683970, 17395582

Parent pathway: Innate Immune System
Child pathways:
- TRAF6 mediated NF-kB activation
- Negative regulators of RIG-I/MDA5 signaling

Steps (the source gives no order):

1. HSP90 binds TBK1 and IRF3
Inputs: TBK1 + IRF3 + HSP90 dimer
Outputs: HSP90:TBK1:IRF3
Takes place in: cytosol
Where:
  HSP90 dimer = any of HSP90, HSP90-beta dimer
  HSP90 = complex of 2 HSP90AA1
  HSP90-beta dimer = complex of 2 HSP90AB1
  HSP90:TBK1:IRF3 = complex of TBK1, IRF3, HSP90 dimer
References, PMID: 24866464, 16127453, 25609812, 16125763, 16153868, 21781956, 29743370, 12526792, 27402847, 16394098, 33019591, 20628368

2. MAVS binds TOMM70
Inputs: MAVS + TOMM70
Outputs: MAVS:TOMM70
Takes place in: mitochondrial outer membrane
Where:
  MAVS:TOMM70 = complex of MAVS, TOMM70
References, PMID: 16127453, 24866464, 25609812, 32728199, 21781956, 27402847, 20628368, 16153868, 16125763, 12526792, 33019591, 16394098, 20955164

Genes (sub-pathways included) (24): AGER, APP, CHUK, HMGB1, HSP90AA1, HSP90AB1, IKBKB, IKBKE, IKBKG, IRF3, LOC119877641, MAVS, NFKB2, NFKBIA, NFKBIB, NKIRAS1, NLRX1, PIN1, RELA, S100A12, TAX1BP1, TBK1, TNFAIP3, TOMM70